Organism: Gymnopilus dilepis. Proteins placed by automatic annotation (unreviewed entries).

Sub-pathway: 2-hydroxy-3-oxobutyl phosphate from D-ribulose 5-phosphate
Step 1 of 1: 3,4-dihydroxy-2-butanone-4-phosphate synthase (EC 4.1.99.12). Genes: CVT26_008054 (A0A409YJM0)
  D-ribulose 5-phosphate = (2S)-2-hydroxy-3-oxobutyl phosphate + formate + H(+) [RHEA:18457]

Sub-pathway: riboflavin from 2-hydroxy-3-oxobutyl phosphate and 5-amino-6-(D-ribitylamino)uracil
Step 1 of 2: 6,7-dimethyl-8-ribityllumazine synthase (EC 2.5.1.78). Genes: CVT26_004837 (A0A409YTR2)
  (2S)-2-hydroxy-3-oxobutyl phosphate + 5-amino-6-(D-ribitylamino)uracil = 6,7-dimethyl-8-(1-D-ribityl)lumazine + phosphate + 2 H2O + H(+) [RHEA:26152]

Pathway: riboflavin biosynthesis (cofactor biosynthesis) in Gymnopilus dilepis.
